Organism: Paraburkholderia steynii. Proteins placed by automatic annotation (unreviewed entries).

Sub-pathway: acetyl-CoA from acetate
Step 1 of 2: acetate kinase (EC 2.7.2.1). Genes: ackA (SAMN04487926_104228, A0A7Z7B7G2)
  acetate + ATP = acetyl phosphate + ADP [RHEA:11352]

Pathway: acetyl-CoA biosynthesis (metabolic intermediate biosynthesis) in Paraburkholderia steynii.
